Fatty acid biosynthesis in Paracoccus thiocyanatus

Class: Lipid metabolism. Proteins placed by automatic annotation (unreviewed entries).

Member: enoyl-[acyl-carrier-protein] reductase (NADH) (EC 1.3.1.9). Genes: DIE28_11560 (A0A3D8P9T4), DIE28_04575 (A0A3D8PF86)
  a 2,3-saturated acyl-[ACP] + NAD(+) = a (2E)-enoyl-[ACP] + NADH + H(+) [RHEA:10240]
Member: beta-ketoacyl-[acyl-carrier-protein] synthase III (EC 2.3.1.180). Genes: fabH (DIE28_12375, A0A3D8P9C7)
  malonyl-[ACP] + acetyl-CoA + H(+) = 3-oxobutanoyl-[ACP] + CO2 + CoA [RHEA:12080]
Member: 3-hydroxyacyl-[acyl-carrier-protein] dehydratase (EC 4.2.1.59). Genes: DIE28_11550 (A0A1N6YHW4)
  a (3R)-hydroxyacyl-[ACP] = a (2E)-enoyl-[ACP] + H2O [RHEA:13097]
Member: beta-ketoacyl-[acyl-carrier-protein] synthase I (EC 2.3.1.41); beta-ketoacyl-[acyl-carrier-protein] synthase II (EC 2.3.1.179). Genes: fabF (DIE28_14960, A0A3D8P803)
  a fatty acyl-[ACP] + malonyl-[ACP] + H(+) = a 3-oxoacyl-[ACP] + holo-[ACP] + CO2 [RHEA:22836]
  (9Z)-hexadecenoyl-[ACP] + malonyl-[ACP] + H(+) = 3-oxo-(11Z)-octadecenoyl-[ACP] + holo-[ACP] + CO2 [RHEA:55040]
Other members. Genes: acpP (DIE28_05800, A0A1N6NY05)
